A KEGG organism pathway
Organism: Ottowia oryzae (Prokaryotes > Bacteria > Betaproteobacteria > Ottowia)
The steps and any description are KEGG's general ones. This genome's genes are matched to them by orthology.

Reactions:
* Trinitrotoluene => 4-Hydroxylamino-2,6-dinitrotoluene. Trinitrotoluene + 2 NADPH + 2 H+ <=> 4-Hydroxylamino-2,6-dinitrotoluene + 2 NADP+ + H2O (R08014, EC 1.-.-.-). Catalysed by N-ethylmaleimide reductase: C6570_03100.
* Trinitrotoluene => 4-Hydroxylamino-2,6-dinitrotoluene. Trinitrotoluene + 2 NADH + 2 H+ <=> 4-Hydroxylamino-2,6-dinitrotoluene + 2 NAD+ + H2O (R08017, EC 1.-.-.-). Catalysed by N-ethylmaleimide reductase: C6570_03100.
* Trinitrotoluene => 2-Hydroxylamino-4,6-dinitrotoluene. Trinitrotoluene + 2 NADH + 2 H+ <=> 2-Hydroxylamino-4,6-dinitrotoluene + 2 NAD+ + H2O (R08042, EC 1.-.-.-). Catalysed by N-ethylmaleimide reductase: C6570_03100.

Name of this pathway: Nitrotoluene degradation - Ottowia oryzae
KEGG pathway otk00633
Class: Metabolism > Xenobiotics biodegradation and metabolism
